A KEGG organism pathway
Organism: Thermococcus argininiproducens (Prokaryotes > Archaea > Methanobacteriota > Thermococcus)
Projected from a reference pathway through KEGG orthologs, so not all of it need apply to this organism.

[Reaction sequence 1 (genes listed for only part of it)]
1) 5-Phospho-alpha-D-ribose 1-diphosphate <=> 1-(5-Phospho-D-ribosyl)-ATP. 1-(5-Phospho-D-ribosyl)-ATP + Diphosphate <=> ATP + 5-Phospho-alpha-D-ribose 1-diphosphate (R01071, EC 2.4.2.17). Catalysed by ATP phosphoribosyltransferase: hisG (K1720_06220); ATP phosphoribosyltransferase regulatory subunit: K1720_06225.
2) 1-(5-Phospho-D-ribosyl)-ATP => Phosphoribosyl-AMP. 1-(5-Phospho-D-ribosyl)-ATP + H2O <=> Phosphoribosyl-AMP + Diphosphate (R04035, EC 3.6.1.31). Catalysed by phosphoribosyl-AMP cyclohydrolase / phosphoribosyl-ATP pyrophosphohydrolase: K1720_06190.
3) Phosphoribosyl-AMP => 5-(5-Phospho-D-ribosylaminoformimino)-1-(5-phosphoribosyl)-imidazole-4-carboxamide. Phosphoribosyl-AMP + H2O <=> 5-(5-Phospho-D-ribosylaminoformimino)-1-(5-phosphoribosyl)-imidazole-4-carboxamide (R04037, EC 3.5.4.19). Catalysed by phosphoribosyl-AMP cyclohydrolase / phosphoribosyl-ATP pyrophosphohydrolase: K1720_06190.
4) 5-(5-Phospho-D-ribosylaminoformimino)-1-(5-phosphoribosyl)-imidazole-4-carboxamide <=> N-(5'-Phospho-D-1'-ribulosylformimino)-5-amino-1-(5''-phospho-D-ribosyl)-4-imidazolecarboxamide (R04640, EC 5.3.1.16). Catalysed by phosphoribosylformimino-5-aminoimidazole carboxamide ribotide isomerase: K1720_06200.
5) N-(5'-Phospho-D-1'-ribulosylformimino)-5-amino-1-(5''-phospho-D-ribosyl)-4-imidazolecarboxamide => D-erythro-1-(Imidazol-4-yl)glycerol 3-phosphate. N-(5'-Phospho-D-1'-ribulosylformimino)-5-amino-1-(5''-phospho-D-ribosyl)-4-imidazolecarboxamide + L-Glutamine <=> D-erythro-1-(Imidazol-4-yl)glycerol 3-phosphate + 1-(5'-Phosphoribosyl)-5-amino-4-imidazolecarboxamide + L-Glutamate (R04558, EC 4.3.2.10). Catalysed by imidazole glycerol-phosphate synthase subunit HisF: hisF (K1720_06195); imidazole glycerol-phosphate synthase subunit HisH: hisH (K1720_06205).
6) D-erythro-1-(Imidazol-4-yl)glycerol 3-phosphate => 3-(Imidazol-4-yl)-2-oxopropyl phosphate. D-erythro-1-(Imidazol-4-yl)glycerol 3-phosphate <=> 3-(Imidazol-4-yl)-2-oxopropyl phosphate + H2O (R03457, EC 4.2.1.19). Catalysed by imidazoleglycerol-phosphate dehydratase: hisB (K1720_06210).
7) 3-(Imidazol-4-yl)-2-oxopropyl phosphate <=> L-Histidinol phosphate. L-Histidinol phosphate + 2-Oxoglutarate <=> 3-(Imidazol-4-yl)-2-oxopropyl phosphate + L-Glutamate (R03243, EC 2.6.1.9). Catalysed by histidinol-phosphate aminotransferase: hisC (K1720_06185).
8) L-Histidinol phosphate => L-Histidinol. Reaction R03013. No gene is listed for this step.
9) L-Histidinol => L-Histidinal. L-Histidinol + NAD+ <=> L-Histidinal + NADH + H+ (R03012, EC 1.1.1.23). Catalysed by histidinol dehydrogenase: hisD (K1720_06215).
10) L-Histidinal => L-Histidine. L-Histidinal + H2O + NAD+ <=> L-Histidine + NADH + H+ (R01163, EC 1.1.1.23). Catalysed by histidinol dehydrogenase: hisD.

The pathway described above: Histidine metabolism - Thermococcus argininiproducens
KEGG pathway thei00340
Class: Metabolism > Amino acid metabolism
